# Protein translocation > nucleus > nuclear pore complex (NPC) > nuclear basket > nucleoporin (NUP50)

Organism: Spirodela polyrhiza
Source: MapMan bin assignment (MapMan store resource 545)

Genes assigned to this bin (1):
- spipo16g0051900

Identifier: 23.5.1.5.1
Parent bin: Protein translocation > nucleus > nuclear pore complex (NPC) > nuclear basket
